Atrazine degradation - Pseudaeromonas aegiceratis
KEGG pathway pagi00791
Organism: Pseudaeromonas aegiceratis (Prokaryotes > Bacteria > other Gammaproteobacteria > Pseudaeromonas)
Genes are placed on KEGG's reference pathway by orthology. The organism may not use every step.
Class: Metabolism > Xenobiotics biodegradation and metabolism

Reactions
- Urea => CO2. Urea + H2O <=> CO2 + 2 Ammonia (R00131, EC 3.5.1.5). Catalysed by urease subunit alpha: ureC (ABHF91_08600); urease subunit beta: ABHF91_08605; urease subunit gamma: ABHF91_08610.
- Urea => Urea-1-carboxylate. ATP + Urea + HCO3- <=> ADP + Orthophosphate + Urea-1-carboxylate (R00774, EC 6.3.4.6). Catalysed by urea/guanidine carboxylase: uca (ABHF91_08650).
- Urea-1-carboxylate => CO2. Urea-1-carboxylate + H2O <=> 2 CO2 + 2 Ammonia (R00005, EC 3.5.1.54). Catalysed by allophanate hydrolase: atzF (ABHF91_08655).
- Urea => HCO3-. Urea + 2 H2O <=> HCO3- + 2 Ammonia (R13420, EC 3.5.1.5). Catalysed by urease subunit alpha: ureC; urease subunit beta: ABHF91_08605; urease subunit gamma: ABHF91_08610.
- ATP + Guanidine + HCO3- <=> ADP + Orthophosphate + Carboxyguanidine (R13626, EC 6.3.4.26). Catalysed by urea/guanidine carboxylase: uca.
